Pathway: Lipoic acid metabolism - Corynebacterium massiliense
KEGG pathway cmas00785
Organism: Corynebacterium massiliense (Prokaryotes > Bacteria > Actinomycetota > Corynebacterium)
Genes are placed on KEGG's reference pathway by orthology. The organism may not use every step.
Class: Metabolism > Metabolism of cofactors and vitamins

[Pyruvate oxidation, pyruvate => acetyl-CoA (module M00307, complete in this genome)]
1. Pyruvate + Thiamin diphosphate => 2-(alpha-Hydroxyethyl)thiamine diphosphate. Pyruvate + Thiamin diphosphate <=> 2-(alpha-Hydroxyethyl)thiamine diphosphate + CO2 (R00014, EC 1.2.4.1). Catalysed by pyruvate dehydrogenase E1 component: aceE (CMASS_07420).
2. 2-(alpha-Hydroxyethyl)thiamine diphosphate + Enzyme N6-(lipoyl)lysine <=> [Dihydrolipoyllysine-residue acetyltransferase] S-acetyldihydrolipoyllysine + Thiamin diphosphate (R03270, EC 1.2.4.1). Catalysed by pyruvate dehydrogenase E1 component: aceE.
3. [Dihydrolipoyllysine-residue acetyltransferase] S-acetyldihydrolipoyllysine => Acetyl-CoA + Enzyme N6-(dihydrolipoyl)lysine. Acetyl-CoA + Enzyme N6-(dihydrolipoyl)lysine <=> CoA + [Dihydrolipoyllysine-residue acetyltransferase] S-acetyldihydrolipoyllysine (R02569, EC 2.3.1.12). Catalysed by pyruvate dehydrogenase E2 component (dihydrolipoyllysine-residue acetyltransferase): aceF (CMASS_07245).
Alternative to steps 1-3: Pyruvate => Acetyl-CoA. Pyruvate + CoA + NAD+ <=> Acetyl-CoA + CO2 + NADH + H+ (R00209, EC 1.2.1.104). Catalysed by pyruvate dehydrogenase E1 component: aceE; dihydrolipoyl dehydrogenase: lpd (CMASS_01145); pyruvate dehydrogenase E2 component (dihydrolipoyllysine-residue acetyltransferase): aceF.
4. Enzyme N6-(dihydrolipoyl)lysine <=> Enzyme N6-(lipoyl)lysine. Enzyme N6-(dihydrolipoyl)lysine + NAD+ <=> Enzyme N6-(lipoyl)lysine + NADH + H+ (R07618, EC 1.8.1.4). Catalysed by dihydrolipoyl dehydrogenase: lpd.

[Lipoic acid biosynthesis, plants and bacteria, octanoyl-ACP => dihydrolipoyl-E2/H (module M00881, complete in this genome)]
1. Octanoyl-[acp] => [Lipoyl-carrier protein E2]-N6-octanoyl-L-lysine. Octanoyl-[acp] + Lipoyl-carrier protein E2 <=> [Lipoyl-carrier protein E2]-N6-octanoyl-L-lysine + Acyl-carrier protein (R12427, EC 2.3.1.181). Catalysed by lipoyl(octanoyl) transferase: lipB (CMASS_07265).
2. [Lipoyl-carrier protein E2]-N6-octanoyl-L-lysine => Enzyme N6-(dihydrolipoyl)lysine. [Lipoyl-carrier protein E2]-N6-octanoyl-L-lysine + [Fe-S] cluster scaffold protein carrying a [4Fe-4S]2+ cluster + 2 S-Adenosyl-L-methionine + 2 Reduced [2Fe-2S] ferredoxin + 8 H+ <=> Enzyme N6-(dihydrolipoyl)lysine + [Fe-S] cluster scaffold protein + 2 Hydrogen sulfide + 4 Fe2+ + 2 L-Methionine + 2 5'-Deoxyadenosine + 2 Oxidized [2Fe-2S] ferredoxin (R12423, EC 2.8.1.8). Catalysed by lipoyl synthase: lipA (CMASS_07270).
3. From the substrate of step 1: Octanoyl-[acp] => [Glycine cleavage system H]-N6-octanoyl-L-lysine. Octanoyl-[acp] + Glycine cleavage system H <=> [Glycine cleavage system H]-N6-octanoyl-L-lysine + Acyl-carrier protein (R12428, EC 2.3.1.181). Catalysed by lipoyl(octanoyl) transferase: lipB.
4. [Glycine cleavage system H]-N6-octanoyl-L-lysine => Dihydrolipoylprotein. [Glycine cleavage system H]-N6-octanoyl-L-lysine + [Fe-S] cluster scaffold protein carrying a [4Fe-4S]2+ cluster + 2 S-Adenosyl-L-methionine + 2 Reduced [2Fe-2S] ferredoxin + 8 H+ <=> Dihydrolipoylprotein + [Fe-S] cluster scaffold protein + 2 Hydrogen sulfide + 4 Fe2+ + 2 L-Methionine + 2 5'-Deoxyadenosine + 2 Oxidized [2Fe-2S] ferredoxin (R12424, EC 2.8.1.8). Catalysed by lipoyl synthase: lipA.

[Glycine cleavage system (module M00621, complete in this genome)]
1. Glycine + Lipoylprotein <=> [Protein]-S8-aminomethyldihydrolipoyllysine + CO2 (R03425, EC 1.4.4.2). Catalysed by glycine cleavage system P protein (glycine dehydrogenase): gcvP (CMASS_07250).
2. [Protein]-S8-aminomethyldihydrolipoyllysine + Tetrahydrofolate <=> Dihydrolipoylprotein + 5,10-Methylenetetrahydrofolate + Ammonia (R04125, EC 2.1.2.10). Catalysed by glycine cleavage system T protein (aminomethyltransferase): gcvT (CMASS_07255).
3. Dihydrolipoylprotein <=> Lipoylprotein. Dihydrolipoylprotein + NAD+ <=> Lipoylprotein + NADH + H+ (R03815, EC 1.8.1.4). Catalysed by dihydrolipoyl dehydrogenase: lpd.
4. From the substrate of step 2: Glycine + Tetrahydrofolate => Ammonia + 5,10-Methylenetetrahydrofolate. Glycine + Tetrahydrofolate + NAD+ <=> 5,10-Methylenetetrahydrofolate + Ammonia + CO2 + NADH + H+ (R01221, EC 1.4.1.27). Catalysed by glycine cleavage system P protein (glycine dehydrogenase): gcvP; dihydrolipoyl dehydrogenase: lpd; glycine cleavage system T protein (aminomethyltransferase): gcvT; glycine cleavage system H protein: gcvH (CMASS_07260).

[Further reactions]
2-Oxoglutarate + Thiamin diphosphate => 3-Carboxy-1-hydroxypropyl-ThPP. 2-Oxoglutarate + Thiamin diphosphate <=> 3-Carboxy-1-hydroxypropyl-ThPP + CO2 (R00621, EC 1.2.4.2). Catalysed by multifunctional 2-oxoglutarate metabolism enzyme: odhA (CMASS_04140).
3-Carboxy-1-hydroxypropyl-ThPP + Enzyme N6-(lipoyl)lysine <=> [Dihydrolipoyllysine-residue succinyltransferase] S-succinyldihydrolipoyllysine + Thiamin diphosphate (R03316, EC 1.2.4.2). Catalysed by multifunctional 2-oxoglutarate metabolism enzyme: odhA.
[Dihydrolipoyllysine-residue succinyltransferase] S-succinyldihydrolipoyllysine => Succinyl-CoA + Enzyme N6-(dihydrolipoyl)lysine. Succinyl-CoA + Enzyme N6-(dihydrolipoyl)lysine <=> CoA + [Dihydrolipoyllysine-residue succinyltransferase] S-succinyldihydrolipoyllysine (R02570, EC 2.3.1.61). Catalysed by multifunctional 2-oxoglutarate metabolism enzyme: odhA.

[Modules complete in this genome]
Glycine cleavage system (M00621)
Pyruvate oxidation, pyruvate => acetyl-CoA (M00307)
Lipoic acid biosynthesis, plants and bacteria, octanoyl-ACP => dihydrolipoyl-E2/H (M00881)
